# O-Antigen nucleotide sugar biosynthesis - Tomitella fengzijianii
KEGG pathway toy00541
Organism: Tomitella fengzijianii (Prokaryotes > Bacteria > Actinomycetota > Tomitella)
Projected from a reference pathway through KEGG orthologs, so not all of it need apply to this organism.
Class: Metabolism > Glycan biosynthesis and metabolism

The O-antigen is a repetitive glycan polymer with a repeat unit of two to six sugar residues, and comprises the outermost and immunogenic domain of the lipopolysaccharide (map00540). Most of the sugar residues are derived from nucleotide sugars and the genes for their biosynthesis seem to be well conserved among Gram-negative bacterial species. They include UDP-sugars synthesized from Glc-1P via UDP-Glc or from GlcNAc-1P via UDP-GlcNAc, GDP-sugars synthesized from Fru-6P via GDP-Man, and dTDP-sugars and CDP-sugars synthesized from Glc-1P via dTDP-Glc and CDP-Glc, respectively. CMP-sugars are also synthesized from UDP-GlcNAc. The O-antigen nucleotide sugar biosynthesis genes often form gene clusters with glycosyltransferase genes and other processing genes such as for translocation and polymerization.

dTDP-L-Rha biosynthesis, Glc-1P => dTDP-L-Rha (module M00793, complete in this genome):
Step 1: D-Glucose 1-phosphate => dTDP-glucose. dTTP + D-Glucose 1-phosphate <=> Diphosphate + dTDP-glucose (R02328, EC 2.7.7.24). Catalysed by glucose-1-phosphate thymidylyltransferase: rfbA (FO059_02815).
Step 2: dTDP-glucose => dTDP-4-oxo-6-deoxy-D-glucose. dTDP-glucose <=> dTDP-4-oxo-6-deoxy-D-glucose + H2O (R06513, EC 4.2.1.46). Catalysed by dTDP-glucose 4,6-dehydratase: rfbB (FO059_02805).
Step 3: dTDP-4-oxo-6-deoxy-D-glucose <=> dTDP-4-dehydro-beta-L-rhamnose (R06514, EC 5.1.3.13). Catalysed by dTDP-4-dehydrorhamnose 3,5-epimerase: FO059_02810, FO059_03990.
Step 4: dTDP-4-dehydro-beta-L-rhamnose => dTDP-L-rhamnose. dTDP-L-rhamnose + NADP+ <=> dTDP-4-dehydro-beta-L-rhamnose + NADPH + H+ (R02777, EC 1.1.1.133). Catalysed by dTDP-4-dehydrorhamnose reductase: rfbD (FO059_04805).

Further reactions:
  D-glycero-beta-D-manno-Heptose 1-phosphate => ADP-D-glycero-beta-D-manno-heptose. ATP + D-glycero-beta-D-manno-Heptose 1-phosphate <=> Diphosphate + ADP-D-glycero-beta-D-manno-heptose (R05644, EC 2.7.7.70). Catalysed by D-glycero-beta-D-manno-heptose 1-phosphate adenylyltransferase: FO059_06200.
  D-Glucose 1-phosphate <=> CDP-glucose. CTP + D-Glucose 1-phosphate <=> Diphosphate + CDP-glucose (R00956, EC 2.7.7.33). Catalysed by glucose-1-phosphate cytidylyltransferase: FO059_04005.
  CDP-4-dehydro-6-deoxy-D-glucose => CDP-4-dehydro-3,6-dideoxy-D-glucose. CDP-4-dehydro-3,6-dideoxy-D-glucose + NAD+ + H2O <=> CDP-4-dehydro-6-deoxy-D-glucose + NADH + H+ (R03391, EC 1.17.1.1). Catalysed by CDP-4-dehydro-6-deoxyglucose reductase, E1: FO059_00680.
  CDP-4-dehydro-6-deoxy-D-glucose => CDP-4-dehydro-3,6-dideoxy-D-glucose. CDP-4-dehydro-3,6-dideoxy-D-glucose + NADP+ + H2O <=> CDP-4-dehydro-6-deoxy-D-glucose + NADPH + H+ (R03392, EC 1.17.1.1). Catalysed by CDP-4-dehydro-6-deoxyglucose reductase, E1: FO059_00680.
  UDP-N-acetyl-alpha-D-glucosamine => UDP-N-acetyl-2-amino-2-deoxy-D-glucuronate. UDP-N-acetyl-alpha-D-glucosamine + 2 NAD+ + H2O <=> UDP-N-acetyl-2-amino-2-deoxy-D-glucuronate + 2 NADH + 2 H+ (R00421, EC 1.1.1.136). Catalysed by UDP-N-acetyl-D-glucosamine dehydrogenase: FO059_17370.
  D-Mannose 1-phosphate <=> GDP-mannose. GTP + D-Mannose 1-phosphate <=> Diphosphate + GDP-mannose (R00885, EC 2.7.7.13). Catalysed by mannose-1-phosphate guanylyltransferase: FO059_04815.
  D-Glucose 1-phosphate <=> UDP-glucose. UTP + D-Glucose 1-phosphate <=> Diphosphate + UDP-glucose (R00289, EC 2.7.7.9). Catalysed by UTP--glucose-1-phosphate uridylyltransferase: FO059_06440.
  N-Acetyl-alpha-D-glucosamine 1-phosphate => UDP-N-acetyl-alpha-D-glucosamine. UTP + N-Acetyl-alpha-D-glucosamine 1-phosphate <=> Diphosphate + UDP-N-acetyl-alpha-D-glucosamine (R00416, EC 2.7.7.23). Catalysed by bifunctional UDP-N-acetylglucosamine pyrophosphorylase / glucosamine-1-phosphate N-acetyltransferase: glmU (FO059_06685).

Compounds on the reference map, across all species:
UDP-glucose; UDP-N-acetyl-alpha-D-glucosamine; UDP-alpha-D-galactose; D-Fructose 6-phosphate; GDP-mannose; D-Glucose 1-phosphate; CMP-N-acetylneuraminate; UDP-glucuronate; UDP-N-acetyl-D-galactosamine; N-Acetylneuraminate; D-Mannose 6-phosphate; GDP-L-fucose; CDP-glucose; UDP-D-galacturonate; D-Mannose 1-phosphate; N-Acetyl-D-mannosamine; dTDP-4-dehydro-beta-L-rhamnose; dTDP-glucose; UDP-N-acetyl-D-mannosamine; CDP-4-dehydro-6-deoxy-D-glucose; GDP-4-dehydro-6-deoxy-D-mannose; CDP-abequose; UDP-L-iduronate; GDP-6-deoxy-D-talose; GDP-6-deoxy-D-mannose; dTDP-6-deoxy-beta-L-talose; dTDP-L-rhamnose; CDP-3,6-dideoxy-D-glucose; CDP-3,6-dideoxy-D-mannose; UDP-alpha-D-galactofuranose; dTDP-4-amino-4,6-dideoxy-D-glucose; CDP-4-dehydro-3,6-dideoxy-D-glucose; dTDP-4-amino-4,6-dideoxy-D-galactose; N-Acetyl-alpha-D-glucosamine 1-phosphate; UDP-N-acetyl-2-amino-2-deoxy-D-glucuronate; UDP-2-acetamido-4-dehydro-2,6-dideoxyglucose; UDP-2-acetamido-4-amino-2,4,6-trideoxy-alpha-D-glucose; dTDP-4-acetamido-4,6-dideoxy-D-glucose; UDP-N-acetyl-D-mannosaminouronate; dTDP-D-fucose; dTDP-4-oxo-6-deoxy-D-glucose; dTDP-3-oxo-6-deoxy-D-glucose; dTDP-3-amino-3,6-dideoxy-D-glucose; UDP-N-acetyl-D-galactosaminuronic acid; CDP-4-dehydro-3,6-dideoxy-D-glucose epimer; CDP-ascarylose; UDP-2,3-diacetamido-2,3-dideoxy-alpha-D-glucuronate; UDP-2,3-diacetamido-2,3-dideoxy-alpha-D-mannuronate; UDP-2-acetamido-2,6-dideoxy-beta-L-arabino-hexos-4-ulose; dTDP-3-amino-3,6-dideoxy-alpha-D-galactopyranose; dTDP-3-dehydro-6-deoxy-alpha-D-galactopyranose; UDP-4-amino-4,6-dideoxy-N-acetyl-beta-L-altrosamine; UDP-2,4-bis(acetamido)-2,4,6-trideoxy-beta-L-altropyranose; 2,4-Bis(acetamido)-2,4,6-trideoxy-beta-L-altropyranose; Pseudaminic acid; CMP-pseudaminic acid; dTDP-3-acetamido-3,6-dideoxy-alpha-D-galactopyranose; UDP-2-acetamido-3-amino-2,3-dideoxy-alpha-D-glucuronate; UDP-2-acetamido-2-deoxy-alpha-D-ribo-hex-3-uluronate; dTDP-4-acetamido-4,6-dideoxy-alpha-D-galactose; GDP-4-dehydro-3,6-dideoxy-alpha-D-mannose; GDP-beta-L-colitose; GDP-4-amino-4,6-dideoxy-alpha-D-mannose; GDP-4-acetamido-4,6-dideoxy-alpha-D-mannose; dTDP-alpha-D-fucofuranose; UDP-2-acetamido-2,6-dideoxy-beta-L-talose; UDP-2-acetamido-2,6-dideoxy-beta-L-lyxo-4-hexulose; UDP-N-acetyl-beta-L-fucosamine; UDP-2-acetamido-2-deoxy-alpha-D-galacturonamide; UDP-2,3-dideoxy-2-acetamido-3-acetamidino-alpha-D-mannuronic acid; UDP-2-acetamido-4-(D-alanylamino)-2,4,6-trideoxy-alpha-D-glucopyranose; UDP-2-acetamido-4-(D-alanylamino)-2,4,6-trideoxy-alpha-D-mannopyranose; 2-Acetamido-4-(D-alanylamino)-2,4,6-trideoxy-D-mannopyranose; 5-N-Acetyl-7-N-(D-alanyl)-legionaminic acid; CMP-5-N-acetyl-7-N-(D-alanyl)-legionaminic acid; UDP-2,4-diacetamido-2,4,6-trideoxy-beta-L-idose; UDP-2,4-diacetamido-2,4,6-trideoxy-beta-L-gulose; 2,4-Diacetamido-2,4,6-trideoxy-beta-L-gulose; 5,7-Diacetamido-3,5,7,9-tetradeoxy-L-glycero-D-galacto-non-2-ulosonic acid; CMP-5,7-diacetamido-3,5,7,9-tetradeoxy-L-glycero-D-galacto-non-2-ulosonic acid; dTDP-3-acetamido-3,6-dideoxy-alpha-D-glucose; UDP-2-acetamido-2,6-dideoxy-beta-L-mannose; UDP-2-acetamido-2,6-dideoxy-beta-L-glucose; UDP-2-acetamido-2,6-dideoxy-alpha-D-galactose; UDP-2-acetamido-2,6-dideoxy-alpha-D-glucose; UDP-2,6-dideoxy-2-acetamidino-beta-L-galactose; UDP-4-amino-4,6-dideoxy-N-acetyl-beta-L-idosamine; GDP-N-formyl-alpha-D-perosamine; UDP-2-acetamido-4-amino-2,4,6-trideoxy-D-galactose; UDP-2-acetamido-2-deoxy-L-altruronic acid

Modules complete in this genome:
  dTDP-L-Rha biosynthesis, Glc-1P => dTDP-L-Rha (M00793)

Related pathways:
  Amino sugar and nucleotide sugar metabolism
